MapMan bin: Vesicle trafficking > post-Golgi trafficking > vesicle tethering > GARP/EARP complexes
Species: Lotus japonicus
Database: MapMan bin assignment (PLAZA 5.0)
Identifier: 22.3.4.8
Parent bin: Vesicle trafficking > post-Golgi trafficking > vesicle tethering
Child terms with annotated genes: Vesicle trafficking > post-Golgi trafficking > vesicle tethering > GARP/EARP complexes > component VPS51/UNH (2); Vesicle trafficking > post-Golgi trafficking > vesicle tethering > GARP/EARP complexes > component VPS52/POK (1); Vesicle trafficking > post-Golgi trafficking > vesicle tethering > GARP/EARP complexes > component VPS53/HIT1 (1); Vesicle trafficking > post-Golgi trafficking > vesicle tethering > GARP/EARP complexes > GARP-specific component VPS54 (1); Vesicle trafficking > post-Golgi trafficking > vesicle tethering > GARP/EARP complexes > EARP-specific component Syndetin-like (1)

Vesicle trafficking > post-Golgi trafficking > vesicle tethering > GARP/EARP complexes > component VPS51/UNH (2):
Lj5g0013347, Lj1g0012423

Vesicle trafficking > post-Golgi trafficking > vesicle tethering > GARP/EARP complexes > component VPS52/POK (1):
Lj5g0027584

Vesicle trafficking > post-Golgi trafficking > vesicle tethering > GARP/EARP complexes > component VPS53/HIT1 (1):
- Lj6g0008612

Vesicle trafficking > post-Golgi trafficking > vesicle tethering > GARP/EARP complexes > GARP-specific component VPS54 (1):
- Lj6g0004300

Vesicle trafficking > post-Golgi trafficking > vesicle tethering > GARP/EARP complexes > EARP-specific component Syndetin-like (1):
Lj3g0000902
